# Mismatch repair - Oricola thermophila
KEGG pathway orm03430
Organism: Oricola thermophila (Prokaryotes > Bacteria > Alphaproteobacteria > Oricola)
Derived from the reference map by orthology, which does not show that the pathway is active here.
Class: Genetic Information Processing > Replication and repair

## Genes
- mutS (HTY61_14435): DNA mismatch repair protein MutS [K03555]
- mutL (HTY61_12410): DNA mismatch repair endonuclease MutL [K03572]
- HTY61_01475: UvrD-helicase domain-containing protein [K03657; EC 5.6.2.4]
- HTY61_12750: exodeoxyribonuclease VII large subunit [K03601; EC 3.1.11.6]
- HTY61_10780: exodeoxyribonuclease VII small subunit [K03602; EC 3.1.11.6]
- recJ (HTY61_04660): single-stranded-DNA-specific exonuclease RecJ [K07462; EC 3.1.-.-]
- ssb (HTY61_04790): single-stranded DNA-binding protein [K03111]
- ssb (HTY61_06895): single-stranded DNA-binding protein [K03111]
- ssb (HTY61_09950): single-stranded DNA-binding protein [K03111]
- ssb (HTY61_18345): single-stranded DNA-binding protein [K03111]
- dnaE (HTY61_05595): DNA polymerase III subunit alpha [K02337; EC 2.7.7.7]
- dnaN (HTY61_09975): DNA polymerase III subunit beta [K02338; EC 2.7.7.7]
- HTY61_14185: DNA polymerase III subunit beta [K02338; EC 2.7.7.7]
- dnaN (HTY61_18325): DNA polymerase III subunit beta [K02338; EC 2.7.7.7]
- HTY61_13700: DNA polymerase III subunit gamma/tau [K02343; EC 2.7.7.7]
- HTY61_15970: DNA polymerase III subunit delta [K02340; EC 2.7.7.7]
- HTY61_06670: DNA polymerase III subunit delta' [K02341; EC 2.7.7.7]
- dnaQ (HTY61_15905): DNA polymerase III subunit epsilon [K02342; EC 2.7.7.7]
- HTY61_08090: DNA polymerase III subunit chi [K02339; EC 2.7.7.7]
- ligA (HTY61_01395): NAD-dependent DNA ligase LigA [K01972; EC 6.5.1.2]
